# Multi-process regulation > Rop-GTPase regulatory system

Organism: Sequoiadendron giganteum
Source: MapMan bin assignment (PLAZA 5.0)

Multi-process regulation > Rop-GTPase regulatory system > small GTPase (ROP) (7):
SEGI_10658, SEGI_16253, SEGI_17245, SEGI_21102, SEGI_21317, SEGI_29013, SEGI_32424

Multi-process regulation > Rop-GTPase regulatory system > ROP-activating protein (RopGAP) (4):
SEGI_16990, SEGI_21546, SEGI_31480, SEGI_35192

Multi-process regulation > Rop-GTPase regulatory system > RopGEF guanine nucleotide exchange factor activities (5):
SEGI_28858 SEGI_28206 SEGI_20980 SEGI_04343 SEGI_34400

Multi-process regulation > Rop-GTPase regulatory system > guanine nucleotide dissociation inhibitor (RopGDI) (2):
SEGI_32603, SEGI_17836

Multi-process regulation > Rop-GTPase regulatory system > ROP GTPase effector activities (8):
SEGI_00111 SEGI_05270 SEGI_15317 SEGI_22121 SEGI_22272 SEGI_22811 SEGI_26078 SEGI_31526

Multi-process regulation > Rop-GTPase regulatory system > GTPase interactive protein kinase (NCRK) (1):
SEGI_29668

Multi-process regulation > Rop-GTPase regulatory system > GTPase interactive protein kinase (RBK/RRK) (7):
SEGI_23465, SEGI_03218, SEGI_25987, SEGI_38376, SEGI_06060, SEGI_07572, SEGI_10155

Identifier: 27.4
Parent bin: Multi-process regulation
Child terms with annotated genes: Multi-process regulation > Rop-GTPase regulatory system > small GTPase (ROP) (7); Multi-process regulation > Rop-GTPase regulatory system > ROP-activating protein (RopGAP) (4); Multi-process regulation > Rop-GTPase regulatory system > RopGEF guanine nucleotide exchange factor activities (5); Multi-process regulation > Rop-GTPase regulatory system > guanine nucleotide dissociation inhibitor (RopGDI) (2); Multi-process regulation > Rop-GTPase regulatory system > ROP GTPase effector activities (8); Multi-process regulation > Rop-GTPase regulatory system > GTPase interactive protein kinase (NCRK) (1); Multi-process regulation > Rop-GTPase regulatory system > GTPase interactive protein kinase (RBK/RRK) (7)
